Carbohydrate-active enzymes of one genome, by CAZy family (locus or protein name [GenBank protein]).
Glycoside Hydrolases (GH) in 56 proteins; GlycosylTransferases (GT) in 22 proteins; Carbohydrate Esterases (CE) in 1 proteins; Carbohydrate-Binding Modules (CBM) in 9 proteins

GH2
  G8B11_07575 (fragment) [UNL82155.1]
  G8B11_06995 [UNL82058.1]
GH3
  G8B11_07295 [UNL82104.1]
  G8B11_08220 (fragment) [UNL82823.1]
  G8B11_02175 [UNL81248.1]
GH5
  G8B11_02190 (fragment) [UNL81251.1]
  G8B11_04075 [UNL81573.1]
GH13
  G8B11_03545 [UNL81486.1]
  G8B11_10390 [UNL82619.1]
  G8B11_10340 [UNL82610.1]
  G8B11_09460 [UNL82468.1]
  G8B11_00750 (fragment) [UNL80996.1]
  G8B11_08155 [UNL82253.1]
  G8B11_06540 [UNL81983.1]
GH18
  G8B11_04100 [UNL81576.1]
GH20
  G8B11_04080 [UNL81574.1]
  G8B11_02650 [UNL81335.1]
GH25
  G8B11_05350 (fragment) [UNL81785.1]
  G8B11_02745 [UNL81348.1]
GH25+CBM50
  G8B11_01055 [UNL81053.1]
  G8B11_01045 [UNL82719.1]
GH27
  G8B11_00690 (fragment) [UNL82716.1]
GH29
  G8B11_09140 [UNL82420.1]
GH31
  G8B11_03705 [UNL81510.1]
GH32
  G8B11_03230 [UNL81432.1]
GH36
  G8B11_10180 [UNL82584.1]
  G8B11_03515 [UNL81480.1]
GH38
  G8B11_03845 [UNL81535.1]
  G8B11_04110 [UNL81578.1]
  G8B11_04105 [UNL81577.1]
GH42
  G8B11_08115 [UNL82246.1]
  G8B11_06980 (fragment) [UNL82056.1]
  G8B11_08690 [UNL82345.1]
  G8B11_06985 (fragment) [UNL82799.1]
GH43
  G8B11_00550 [UNL80965.1]
  G8B11_00595 [UNL80972.1]
GH51
  G8B11_07990 [UNL82819.1]
GH53+CBM61
  G8B11_08680 [UNL82343.1]
GH77
  G8B11_01255 (MalQ) [UNL81085.1]
  G8B11_10310 (MalQ) [UNL82605.1]
GH95
  G8B11_09135 [UNL82419.1]
GH101+CBM32
  G8B11_09930 [UNL82545.1]
GH112
  G8B11_01595 (GnpA) [UNL81149.1]
GH125
  G8B11_04160 [UNL81586.1]
  G8B11_04115 [UNL81579.1]
GH127
  G8B11_00675 [UNL80984.1]
GH129
  G8B11_06140 [UNL81916.1]
GH146
  G8B11_03715 (fragment) [UNL82749.1]
  G8B11_03710 (fragment) [UNL81511.1]
GH184
  G8B11_06465 [UNL81972.1]
GHnc
  G8B11_04860 [UNL81700.1]
  G8B11_08525 [UNL82320.1]
GT2
  G8B11_08600 [UNL82329.1]
  G8B11_09740 [UNL82513.1]
  G8B11_08615 [UNL82332.1]
  G8B11_01790 [UNL81184.1]
  G8B11_00015 [UNL80875.1]
  G8B11_00155 [UNL80896.1]
  G8B11_03440 [UNL81467.1]
  G8B11_00205 [UNL80904.1]
  G8B11_01800 [UNL81186.1]
  G8B11_02610 [UNL81327.1]
GT4
  G8B11_06130 (GlgA) [UNL81914.1]
  G8B11_08625 [UNL82334.1]
  G8B11_07720 [UNL82182.1]
  G8B11_08630 (fragment) [UNL82828.1]
GT28
  G8B11_03820 [UNL81531.1]
GT35
  G8B11_10650 [UNL82661.1]
GT51
  G8B11_10115 [UNL82847.1]
  G8B11_08470 [UNL82310.1]
GT119
  G8B11_03815 (FtsW) [UNL81530.1]
  G8B11_10600 [UNL82651.1]
GT122
  G8B11_08590 [UNL82327.1]
GTnc
  G8B11_07165 [UNL82084.1]
CE9
  G8B11_04190 [UNL81592.1]
CBM32+GH16
  G8B11_10160 [UNL82581.1]
CBM48+GH13
  G8B11_07125 (GlgB) [UNL82077.1]
  G8B11_07020 (GlgX) [UNL82800.1]
  G8B11_01270 (GlgX) [UNL81088.1]
CBM50
  G8B11_03755 [UNL81518.1]

The entry described above is Bifidobacterium longum subsp. longum B1.